Organism: Streptococcus massiliensis. Proteins placed by automatic annotation (unreviewed entries).

Sub-pathway: XMP from xanthine
Step 1 of 1: xanthine phosphoribosyltransferase (EC 2.4.2.22). Genes: xpt (NCTC13765_00568, A0A380KW23)
  XMP + diphosphate = xanthine + 5-phospho-alpha-D-ribose 1-diphosphate [RHEA:10800]

Pathway: XMP biosynthesis via salvage pathway (purine metabolism) in Streptococcus massiliensis.
